ECM-receptor interaction - Monodelphis domestica (gray short-tailed opossum)
KEGG pathway mdo04512
Organism: Monodelphis domestica (gray short-tailed opossum) (Eukaryotes > Animals > Mammals > Didelphimorphia)
Projected from a reference pathway through KEGG orthologs, so not all of it need apply to this organism.
Class: Environmental Information Processing > Signaling molecules and interaction

Interactions and regulation (reference wiring, genes placed by orthology):
- Key: -> activation, -| inhibition, => induced expression, =| repressed expression, --- binding, -+- dissociation, ..> indirect effect, -/- lost interaction, ... state change.
- COL1A1 group (COL1A1, COL1A2, COL2A1, COL4A3, COL4A4, COL4A2, COL4A1, COL4A5, COL6A3, COL6A2, COL6A6, COL6A5, COL6A1, COL9A1, COL9A3, COL9A2, 100030437 [COL6A]) -> the complex of ITGB1 + ITGA1
- LAMC1 group (LAMC1, LAMB1, LAMA1, LAMA2, LAMA3, LAMA5, LAMA4, LAMB2, LAMB3, LAMB4, LAMC2, LAMC3, 100619627 [LAMB2]) -> the complex of ITGB1 + ITGA1
- COL1A1 group -> the complex of ITGA2 + ITGB1
- LAMC1 group -> the complex of ITGA2 + ITGB1
- FN1 -> the complex of ITGA8 + ITGB1
- VTN -> the complex of ITGA8 + ITGB1
- TNC group (TNC, TNN, TNR, TNXB) -> the complex of ITGA8 + ITGB1
- the complex of NPNT + FREM1/FREM2 + FRAS1 -> the complex of ITGA8 + ITGB1
- VTN -> the complex of ITGAV + ITGB3
- FN1 -> the complex of ITGAV + ITGB3
- VWF -> the complex of ITGAV + ITGB3
- SPP1 -> the complex of ITGAV + ITGB3
- IBSP -> the complex of ITGAV + ITGB3
- DMP1 -> the complex of ITGAV + ITGB3
- MEPE -> the complex of ITGAV + ITGB3
- COL1A1 group -> CD44
- CD44 is linked to Hyaluronic acid via Hyaluronic acid
- FN1 -> CD44
- LAMC1 group -> CD44
- COL1A1 group -> SDC1/SDC4
- FN1 -> SDC1/SDC4
- CHAD -> the complex of ITGA2 + ITGB1
- LAMC1 group -> the complex of ITGA3 + ITGB1
- RELN -> the complex of ITGA3 + ITGB1
- THBS1 group (THBS1, COMP, THBS3, THBS4, THBS2) -> the complex of ITGA3 + ITGB1
- COL1A1 group -> the complex of ITGA3 + ITGB1
- TNC group -> the complex of ITGA9 + ITGB1
- SPP1 -> the complex of ITGA9 + ITGB1
- COL1A1 group -> the complex of ITGA9 + ITGB1
- LAMC1 group -> the complex of ITGA9 + ITGB1
- TNC group -> the complex of ITGAV + ITGB3
- THBS1 group -> the complex of ITGAV + ITGB3
- VTN -> the complex of ITGA2B + ITGB3
- FN1 -> the complex of ITGA2B + ITGB3
- VWF -> the complex of ITGA2B + ITGB3
- THBS1 group -> the complex of ITGA2B + ITGB3
- THBS1 group -> SDC1/SDC4
- TNC group -> SDC1/SDC4
- LAMC1 group -> SV2C/SV2B/SV2A
- FN1 -> the complex of ITGA3 + ITGB1
- FN1 -> the complex of ITGA4 + ITGB1
- SPP1 -> the complex of ITGA4 + ITGB1
- COL1A1 group -> the complex of ITGA10 + ITGB1
- COL1A1 group -> the complex of ITGA11 + ITGB1
- FN1 -> the complex of ITGAV + ITGB1
- VTN -> the complex of ITGAV + ITGB5
- IBSP -> the complex of ITGAV + ITGB5
- SPP1 -> the complex of ITGAV + ITGB5
- FN1 -> the complex of ITGB6 + ITGAV
- THBS1 group -> CD36
- VWF -> the complex of GP9 + GP1BA
- COL1A1 group -> 100028228 [GP6]
- FN1 -> ITGB1
- LAMC1 group -> the complex of ITGA6 + ITGB1
- SPP1 -> the complex of ITGAV + ITGB1
- VTN -> the complex of ITGAV + ITGB1
- DSPP -> the complex of ITGAV + ITGB1
- TNC group -> the complex of ITGB6 + ITGAV
- COL1A1 group -> the complex of ITGB8 + ITGAV
- FN1 -> the complex of ITGB8 + ITGAV
- LAMC1 group -> the complex of ITGB8 + ITGAV
- DSPP -> the complex of ITGB6 + ITGAV
- LAMC1 group -> DAG1
- AGRN -> DAG1
- HSPG2 -> DAG1
- THBS1 group -> CD47
- LAMC1 group -> ITGB1
- FN1 -> ITGA4
- VTN -> the complex of ITGB8 + ITGAV
- LAMC1 group -> the complex of ITGB4 + ITGA6
- HMMR is linked to Hyaluronic acid via Hyaluronic acid

Genes:
- VWF (100014453): von Willebrand factor [K03900]
- COMP (100016186): cartilage oligomeric matrix protein [K04659]
- THBS3 (100022025): thrombospondin 3 [K04659]
- THBS4 (100032579): thrombospondin 4 [K04659]
- THBS2 (100032659): thrombospondin 2 [K04659]
- LAMC1 (100023945): laminin subunit gamma 1 [K05635]
- LAMB1 (100010605): laminin subunit beta 1 [K05636]
- LAMA1 (100015923): laminin subunit alpha 1 [K05637]
- LAMA2 (100030895): laminin subunit alpha 2 [K05637]
- FN1 (100014118): fibronectin 1 [K05717]
- ITGB1 (100018342): integrin subunit beta 1 [K05719]
- COL1A1 (100019354): collagen type I alpha 1 chain [K06236]
- COL1A2 (100032285): collagen alpha-2(I) chain-like [K06236]
- COL4A3 (100021663): collagen type IV alpha 3 chain [K06237]
- COL4A4 (100021728): collagen type IV alpha 4 chain [K06237]
- COL4A2 (100023678): collagen type IV alpha 2 chain [K06237]
- COL4A1 (100023705): collagen type IV alpha 1 chain [K06237]
- COL4A5 (100025514): collagen alpha-5(IV) chain [K06237]
- COL6A3 (100017951): collagen type VI alpha 3 chain [K06238]
- COL6A2 (100026420): collagen type VI alpha 2 chain [K06238]
- COL6A6 (100030389): collagen type VI alpha 6 chain [K06238]
- COL6A5 (100030416): collagen alpha-5(VI) chain [K06238]
- 100030437: collagen alpha-4(VI) chain-like [K06238]
- COL6A1 (100617956): collagen type VI alpha 1 chain [K06238]
- LAMA3 (100011544): laminin subunit alpha 3 [K06240]
- LAMA5 (100026192): laminin subunit alpha 5 [K06240]
- LAMA4 (100029499): laminin subunit alpha 4 [K06241]
- LAMB2 (100027514): laminin subunit beta 2 [K06243]
- 100619627: laminin subunit beta-2-like [K06243]
- LAMB3 (100021649): laminin subunit beta 3 [K06244]
- LAMB4 (100010505): laminin subunit beta 4 [K06245]
- LAMC2 (100023967): laminin subunit gamma 2 [K06246]
- LAMC3 (100015877): laminin subunit gamma 3 [K06247]
- CHAD (100617168): chondroadherin [K06248]
- RELN (100013879): reelin [K06249; EC 3.4.21.-]
- SPP1 (100016723): secreted phosphoprotein 1 [K06250]
- VTN (100024550): vitronectin [K06251]
- TNC (100013925): tenascin [K06252]
- TNN (100021303): tenascin N [K06252]
- TNR (100021328): tenascin R [K06252]
- TNXB (100025581): tenascin XB [K06252]
- IBSP (100013715): integrin binding sialoprotein [K06253]
- AGRN (100619189): agrin [K06254]
- HSPG2 (100617792): heparan sulfate proteoglycan 2 [K06255]
- CD44 (100009826): CD44 molecule (Indian blood group) [K06256]
- SDC1 (103106768): syndecan 1 [K06257]
- SV2C (100012352): MFS transporter, VNT family, synaptic vesicle glycoprotein 2 [K06258]
- SV2B (100013912): MFS transporter, VNT family, synaptic vesicle glycoprotein 2 [K06258]
- SV2A (100618145): MFS transporter, VNT family, synaptic vesicle glycoprotein 2 [K06258]
- CD36 (100012876): CD36 molecule [K06259]
- GP1BA (103097785): glycoprotein Ib platelet alpha subunit [K06261]
- GP9 (100028428): glycoprotein IX platelet [K06263]
- 100028228: platelet glycoprotein VI-like [K06264]
- DAG1 (100027899): dystroglycan 1 [K06265]
- CD47 (100009991): CD47 molecule [K06266]
- HMMR (100030672): hyaluronan mediated motility receptor [K06267]
- ITGA2B (100023354): integrin subunit alpha 2b [K06476]
- ITGA1 (100031492): integrin subunit alpha 1 [K06480]
- ITGA2 (100031498): integrin subunit alpha 2 [K06481]
- ITGA3 (100022489): integrin subunit alpha 3 [K06482]
- ITGA4 (100027449): integrin subunit alpha 4 [K06483]
- ITGA6 (100018376): integrin subunit alpha 6 [K06485]
- ITGAV (100028127): integrin subunit alpha V [K06487]
- ITGB3 (100025359): integrin subunit beta 3 [K06493]
- ITGB4 (100027264): integrin subunit beta 4 [K06525]
- ITGA8 (100027090): integrin subunit alpha 8 [K06584]
- ITGA9 (100019816): integrin subunit alpha 9 [K06585]
- ITGA10 (100014893): integrin subunit alpha 10 [K06586]
- ITGA11 (100025947): integrin subunit alpha 11 [K06587]
- ITGB5 (100020074): integrin subunit beta 5 [K06588]
- ITGB6 (100022034): integrin subunit beta 6 [K06589]
- ITGB8 (100018731): integrin subunit beta 8 [K06591]
- NPNT (100012762): nephronectin [K06824]
- COL9A1 (100020680): collagen type IX alpha 1 chain [K08131]
- COL9A3 (100025683): collagen type IX alpha 3 chain [K08131]
- COL9A2 (100032118): collagen type IX alpha 2 chain [K08131]
- SDC4 (100029970): syndecan 4 [K16338]
- THBS1 (100031767): thrombospondin 1 [K16857]
- COL2A1 (100027887): collagen alpha-1(II) chain [K19719]
- DMP1 (100016758): dentin matrix acidic phosphoprotein 1 [K23328]
- FRAS1 (100018997): extracelluar matrix protein FRAS1 [K23379]
- FREM1 (100020241): FRAS1-related extracelluar matrix protein 1/2 [K23380]
- FREM2 (100027531): FRAS1-related extracelluar matrix protein 1/2 [K23380]
- DSPP (103092144): dentin sialophosphoprotein [K23573]
- MEPE (103106720): matrix extracellular phosphoglycoprotein [K26442]
